Coenzyme F420 biosynthesis in Agromyces fucosus

Class: Cofactor biosynthesis. Proteins placed by automatic annotation (unreviewed entries).

Member: phosphoenolpyruvate guanylyltransferase (EC 2.7.7.105). Genes: cofC (ESP57_11930, A0A4Q2JK99)
  phosphoenolpyruvate + GTP + H(+) = enolpyruvoyl-2-diphospho-5'-guanosine + diphosphate [RHEA:30519]
